MapMan bin: Carbohydrate metabolism > starch metabolism > degradation > sugar translocation > maltose transporter (MEX)
Species: Helianthus annuus
Database: MapMan bin assignment (PLAZA 5.0)
Identifier: 3.2.3.4.1
Parent bin: Carbohydrate metabolism > starch metabolism > degradation > sugar translocation

Genes assigned to this bin (1):
- HanXRQChr05g0139001
